Cysteine and methionine metabolism - Sutterella wadsworthensis
KEGG pathway sws00270
Organism: Sutterella wadsworthensis (Prokaryotes > Bacteria > Betaproteobacteria > Sutterella)
Derived from the reference map by orthology, which does not show that the pathway is active here.
Class: Metabolism > Amino acid metabolism

Cysteine and methionine are sulfur-containing amino acids. Cysteine is synthesized from serine through different pathways in different organism groups. In bacteria and plants, cysteine is converted from serine (via acetylserine) by transfer of hydrogen sulfide. In animals, methionine-derived homocysteine is used as sulfur source and its condensation product with serine (cystathionine) is converted to cysteine. Cysteine is metabolized to pyruvate in multiple routes. Methionine is an essential amino acid, which animals cannot synthesize. In bacteria and plants, methionine is synthesized from aspartate. S-Adenosylmethionine (SAM), synthesized from methionine and ATP, is a methyl group donor in many important transfer reactions including DNA methylation for regulation of gene expression. SAM may also be used to regenerate methionine in the methionine salvage pathway.

Cysteine biosynthesis, serine => cysteine (module M00021, complete in this genome):
(1) L-Serine <=> O-Acetyl-L-serine. L-Serine + Acetyl-CoA <=> O-Acetyl-L-serine + CoA (R00586, EC 2.3.1.30). Catalysed by serine O-acetyltransferase: cysE (I6J16_02110).
(2) O-Acetyl-L-serine + Hydrogen sulfide => L-Cysteine. O-Acetyl-L-serine + Hydrogen sulfide <=> L-Cysteine + Acetate (R00897, EC 2.5.1.47). Catalysed by cysteine synthase: cysK (I6J16_10830).

Methionine biosynthesis, aspartate => homoserine => methionine (module M00017, partly present):
(1) L-Aspartate => 4-Phospho-L-aspartate. ATP + L-Aspartate <=> ADP + 4-Phospho-L-aspartate (R00480, EC 2.7.2.4). Catalysed by aspartate kinase: I6J16_03755.
(2) 4-Phospho-L-aspartate => L-Aspartate 4-semialdehyde. L-Aspartate 4-semialdehyde + Orthophosphate + NADP+ <=> 4-Phospho-L-aspartate + NADPH + H+ (R02291, EC 1.2.1.11). Catalysed by aspartate-semialdehyde dehydrogenase: I6J16_03760.
(3) L-Aspartate 4-semialdehyde <=> L-Homoserine. L-Homoserine + NAD+ <=> L-Aspartate 4-semialdehyde + NADH + H+ (R01773, EC 1.1.1.3). Catalysed by homoserine dehydrogenase: I6J16_03750. Alternatively: L-Homoserine + NADP+ <=> L-Aspartate 4-semialdehyde + NADPH + H+ (R01775, EC 1.1.1.3). Catalysed by homoserine dehydrogenase: I6J16_03750.
(4) L-Homoserine <=> O-Succinyl-L-homoserine. Succinyl-CoA + L-Homoserine <=> CoA + O-Succinyl-L-homoserine (R01777, EC 2.3.1.46). Catalysed by homoserine O-succinyltransferase/O-acetyltransferase: metA (I6J16_03575).
(5) O-Succinyl-L-homoserine => L-Cystathionine. Reaction R03260. No gene is listed for this step.
(6) From the product of step 3: L-Homoserine => O-Phospho-L-homoserine. ATP + L-Homoserine <=> ADP + O-Phospho-L-homoserine (R01771, EC 2.7.1.39). Catalysed by homoserine kinase: I6J16_03740.
(7) O-Phospho-L-homoserine => L-Cystathionine. Reaction R13363. No gene is listed for this step.
(8) L-Cystathionine => L-Homocysteine. L-Cystathionine + H2O <=> L-Homocysteine + Ammonia + Pyruvate (R01286, EC 4.4.1.13). Catalysed by cysteine-S-conjugate beta-lyase: I6J16_04615, metC (I6J16_07415); cysteine-S-conjugate beta-lyase: I6J16_04610, I6J16_05905.
(9) L-Homocysteine => L-Methionine. Reaction R00946 or R04405. No gene is listed for this step.

Methionine degradation (module M00035, partly present):
(1) L-Methionine => S-Adenosyl-L-methionine. Orthophosphate + Diphosphate + S-Adenosyl-L-methionine <=> ATP + L-Methionine + H2O (R00177, EC 2.5.1.6). Catalysed by S-adenosylmethionine synthetase: I6J16_10915.
(2) S-Adenosyl-L-methionine => S-Adenosyl-L-homocysteine. Reaction R04858. No gene is listed for this step.
(3) S-Adenosyl-L-homocysteine => L-Homocysteine. S-Adenosyl-L-homocysteine + H2O <=> Adenosine + L-Homocysteine (R00192, EC 3.13.2.1). Catalysed by adenosylhomocysteinase: I6J16_10905.
(4) L-Serine + L-Homocysteine => L-Cystathionine. Reaction R01290. No gene is listed for this step.

Further reactions:
5'-Methylthioadenosine => S-Methyl-5-thio-D-ribose 1-phosphate. 5'-Methylthioadenosine + Orthophosphate <=> Adenine + S-Methyl-5-thio-D-ribose 1-phosphate (R01402, EC 2.4.2.28). Catalysed by purine-nucleoside/S-methyl-5'-thioadenosine phosphorylase / adenosine deaminase: pgeF (I6J16_01350).
S-Methyl-5-thio-D-ribose 1-phosphate <=> S-Methyl-5-thio-D-ribulose 1-phosphate (R04420, EC 5.3.1.23). Catalysed by methylthioribose-1-phosphate isomerase: mtnA (I6J16_11225).
4-Methylthio-2-oxobutanoic acid => L-Methionine. 4-Methylthio-2-oxobutanoic acid + L-Glutamate <=> L-Methionine + 2-Oxoglutarate (R07396, EC 2.6.1.57). Catalysed by aromatic-amino-acid transaminase: I6J16_05540.
5'-Methylthioadenosine => 5'-S-Methyl-5'-thioinosine. 5'-Methylthioadenosine + H2O <=> 5'-S-Methyl-5'-thioinosine + Ammonia (R09660, EC 3.5.4.31). Catalysed by 5-methylthioadenosine/S-adenosylhomocysteine deaminase: I6J16_12105.
5'-S-Methyl-5'-thioinosine => S-Methyl-5-thio-D-ribose 1-phosphate. 5'-S-Methyl-5'-thioinosine + Orthophosphate <=> Hypoxanthine + S-Methyl-5-thio-D-ribose 1-phosphate (R09668, EC 2.4.2.44). Catalysed by 5'-methylthioinosine phosphorylase: I6J16_06925.
L-Homocysteine => L-Methionine. S-Methyl-L-methionine + L-Homocysteine <=> 2 L-Methionine (R11063, EC 2.1.1.10). Catalysed by homocysteine S-methyltransferase: mmuM (I6J16_05475).
S-Inosyl-L-homocysteine => S-Adenosyl-L-homocysteine. S-Adenosyl-L-homocysteine + H2O <=> S-Inosyl-L-homocysteine + Ammonia (R00193, EC 3.5.4.28). Catalysed by 5-methylthioadenosine/S-adenosylhomocysteine deaminase: I6J16_12105.
L-Homoserine => O-Acetyl-L-homoserine. Acetyl-CoA + L-Homoserine <=> CoA + O-Acetyl-L-homoserine (R01776, EC 2.3.1.31). Catalysed by homoserine O-succinyltransferase/O-acetyltransferase: metA.
2-Oxobutanoate <=> (S)-2-Aminobutanoate. (S)-2-Aminobutanoate + 2-Oxoglutarate <=> 2-Oxobutanoate + L-Glutamate (R10991, EC 2.6.1.42). Catalysed by branched-chain amino acid aminotransferase: I6J16_03025.
L-Cysteine <=> Pyruvate. L-Cysteine + H2O <=> Hydrogen sulfide + Pyruvate + Ammonia (R00782, EC 4.4.1.13). Catalysed by cysteine-S-conjugate beta-lyase: I6J16_04615, metC; cysteine-S-conjugate beta-lyase: I6J16_04610, I6J16_05905.
Mercaptopyruvate => Pyruvate. Mercaptopyruvate + Thioredoxin <=> Hydrogen sulfide + Pyruvate + Thioredoxin disulfide (R03105, EC 2.8.1.2). Catalysed by thiosulfate/3-mercaptopyruvate sulfurtransferase: I6J16_01145.
L-Cysteate => HSO3- + Pyruvate. L-Cysteate + H2O <=> Pyruvate + HSO3- + Ammonia (R07634, EC 4.4.1.25). Catalysed by L-cysteate sulfo-lyase: I6J16_07420.
L-Cystine => Thiocysteine. L-Cystine + H2O <=> Pyruvate + Ammonia + Thiocysteine (R02408, EC 4.4.1.13). Catalysed by cysteine-S-conjugate beta-lyase: I6J16_04615, metC; cysteine-S-conjugate beta-lyase: I6J16_04610, I6J16_05905.
L-Serine => Dehydroalanine. L-Serine <=> Dehydroalanine + H2O (R00590, EC 4.3.1.17). Catalysed by L-serine dehydratase: I6J16_00885.
O-Phospho-L-serine <=> 3-Phosphonooxypyruvate. O-Phospho-L-serine + 2-Oxoglutarate <=> 3-Phosphonooxypyruvate + L-Glutamate (R04173, EC 2.6.1.52). Catalysed by phosphoserine aminotransferase: serC (I6J16_12115).
O-Phospho-L-serine => L-Cysteine. O-Phospho-L-serine + Hydrogen sulfide <=> L-Cysteine + Orthophosphate (R07274, EC 2.5.1.47). Catalysed by cysteine synthase: cysK.
O-Acetyl-L-serine => S-Sulfo-L-cysteine. O-Acetyl-L-serine + Thiosulfate <=> S-Sulfo-L-cysteine + Acetate (R03132, EC 2.5.1.144). Catalysed by S-sulfo-L-cysteine synthase (O-acetyl-L-serine-dependent): cysM (I6J16_05285).
(2R)-3-Sulfolactate <=> 3-Sulfopyruvate. (2R)-3-Sulfolactate + NAD+ <=> 3-Sulfopyruvate + NADH + H+ (R07136, EC 1.1.1.37). Catalysed by malate dehydrogenase: I6J16_01470.
D-Cysteate + H2O <=> Pyruvate + HSO3- + Ammonia (R13759). Catalysed by L-cysteate sulfo-lyase: I6J16_07420.

Modules complete in this genome:
Cysteine biosynthesis, serine => cysteine (M00021)
